Organism: Dianthus caryophyllus
Source: CarnationCyc enzyme list, placed on PMN pathways by enzyme name (computationally predicted pathway/genome database)

Reactions in order:
1. D-ribose 5-phosphate + ATP => H+ + 5-phospho-α-D-ribose 1-diphosphate + AMP (EC 2.7.6.1)
   enzyme: ribose-phosphate diphosphokinase, encoded by DCA3657, DCA3658, DCA29894, DCA20717, DCA26937, DCA52336, DCA8839, DCA22071, DCA58900, DCA16233, DCA42991, DCA4307

Genes (12): DCA3657, DCA3658, DCA29894, DCA20717, DCA26937, DCA52336, DCA8839, DCA22071, DCA58900, DCA16233, DCA42991, DCA4307

Pathway name: PRPP biosynthesis

Identifier: PWY0-662
Synonyms: 5-phosphoribosyl 1-pyrophosphate biosynthesis
Pathway class: Sugar Phosphate Biosynthesis
Linked pathways: D-ribose 5-phosphate -> pentose phosphate pathway (non-oxidative branch) -> ribose phosphorylation
Evidence in the reference record: experimental

Summary (from the reference record of this pathway):
General background: Phosphoribosyl-α-1-diphosphate (PRPP) is the starting point for the de novo biosynthesis of purines (see DENOVOPURINE3-PWY, superpathway of purine nucleotides de novo biosynthesis I) and histidine biosynthesis and is the phosphoribosyl donor involved in the biosynthesis and salvage of pyrimidines (see UMP biosynthesis, pyrimidine salvage pathway) and tryptophan biosynthesis. Therefore PRPP synthases catalyzing PRPP are believed to be essential for all free living organisms [PMID 15820655]. PRPP may be synthesized from ribose 5-phosphate by PRPP synthase or, alternately, by the enzymes phosphopentomutase, ribose 1-phosphokinase (putative), and ribose 1,5-bisphosphokinase as shown in E. coli [PMID 12700258]. About the pathway: The PRPP synthases catalyzing the formation of PRPP from ribose 5-phosphate (RPP) can be divided into two classes. Class 1 comprises the 'classical' PRPP synthases requiring inorganic phosphate (Pi) for maximal activity. Class 2 is a recently discovered novel group of PRPP synthases which do not need Pi for activity, exhibit a low specificity for diphosphoryl donors and lack allosteric regulation [PMID 11278632] [PMID 11604537]. The genes encoding four isoforms of 5-phospho-D-ribosyl alpha-1-diphosphate synthase, i.e. PRPP synthases 1 to 4 have been identified in Arabidopsis thaliana and partially characterized. PRPP synthases 1 and 2 belong to the classic class I and reach maximal activity only when provided with Pi whereas PRPP synthases 3 and 4 were independent of Pi for activity [PMID 10082968]. The occurrence of those two classes of PRPP synthases in plants has been discussed as a functional redundancy that may support the PRPP formation over a wide range and more independent of intracellular Pi concentrations.
